# Thiamine metabolism - Mycoplasmoides gallisepticum CA06_2006.052-5-2P
KEGG pathway mgac00730
Organism: Mycoplasmoides gallisepticum CA06_2006.052-5-2P (Prokaryotes > Bacteria > Mycoplasmatota > Mycoplasmoides)
Projected from a reference pathway through KEGG orthologs, so not all of it need apply to this organism.
Class: Metabolism > Metabolism of cofactors and vitamins

Reactions:
* Adenylyl-[sulfur-carrier protein] => Thiocarboxy-[sulfur-carrier protein]. [Enzyme]-S-sulfanylcysteine + Adenylyl-[sulfur-carrier protein] + Reduced acceptor <=> AMP + Thiocarboxy-[sulfur-carrier protein] + [Enzyme]-cysteine + Acceptor (R07461, EC 2.8.1.4). Catalysed by tRNA uracil 4-sulfurtransferase: thiI (HFMG06CAA_3860).
* Thiamin monophosphate => Thiamine. Thiamin monophosphate + H2O <=> Thiamine + Orthophosphate (R02135, EC 3.1.3.100). Catalysed by ribosome biogenesis GTPase / thiamine phosphate phosphatase: rsgA (HFMG06CAA_5010).
* Thiamin diphosphate => Thiamin monophosphate. Thiamin diphosphate + H2O <=> Thiamin monophosphate + Orthophosphate (R00615, EC 3.6.1.-). Catalysed by ribosome biogenesis GTPase / thiamine phosphate phosphatase: rsgA.
* Thiamin diphosphate => Thiamin triphosphate. Thiamin diphosphate + ADP <=> Thiamin triphosphate + AMP (R11319, EC 2.7.4.3). Catalysed by adenylate kinase: adk (HFMG06CAA_0459).
* D-Glyceraldehyde 3-phosphate + Pyruvate => 1-Deoxy-D-xylulose 5-phosphate. Pyruvate + D-Glyceraldehyde 3-phosphate <=> 1-Deoxy-D-xylulose 5-phosphate + CO2 (R05636, EC 2.2.1.7). Catalysed by 1-deoxy-D-xylulose-5-phosphate synthase: HFMG06CAA_2812.
